MapMan bin: Protein biosynthesis > organelle machinery > peptide deformylation > formylmethionine deformylase (PDF)
Species: Prasinoderma coloniale
Database: MapMan bin assignment (PLAZA 5.0)
Identifier: 17.7.6.1
Parent bin: Protein biosynthesis > organelle machinery > peptide deformylation

Genes assigned to this bin (2):
- PRCOL_00006240
- PRCOL_00005209
